L-lysine biosynthesis via DAP pathway in Schizophyllum amplum

Class: Amino-acid biosynthesis. Proteins placed by automatic annotation (unreviewed entries).

Sub-pathway: (S)-tetrahydrodipicolinate from L-aspartate
Step 2 of 4: aspartate-semialdehyde dehydrogenase (EC 1.2.1.11). Genes: BD626DRAFT_395832 (A0A550CRM4)
  L-aspartate 4-semialdehyde + phosphate + NADP(+) = 4-phospho-L-aspartate + NADPH + H(+) [RHEA:24284]
